IMP biosynthesis via de novo pathway in Diploscapter pachys

Class: Purine metabolism. Proteins placed by automatic annotation (unreviewed entries).

Sub-pathway: 5-amino-1-(5-phospho-D-ribosyl)imidazole from N(2)-formyl-N(1)-(5-phospho-D-ribosyl)glycinamide
Step 2 of 2: phosphoribosylformylglycinamidine cyclo-ligase (EC 6.3.3.1). Genes: WR25_06549 (A0A2A2LW33)
  2-formamido-N(1)-(5-O-phospho-beta-D-ribosyl)acetamidine + ATP = 5-amino-1-(5-phospho-beta-D-ribosyl)imidazole + ADP + phosphate + H(+) [RHEA:23032]

Sub-pathway: N(1)-(5-phospho-D-ribosyl)glycinamide from 5-phospho-alpha-D-ribose 1-diphosphate
Step 1 of 2: amidophosphoribosyltransferase (EC 2.4.2.14). Genes: WR25_04075 (A0A2A2J578), WR25_15894 (A0A2A2L8Q5)
  5-phospho-beta-D-ribosylamine + L-glutamate + diphosphate = 5-phospho-alpha-D-ribose 1-diphosphate + L-glutamine + H2O [RHEA:14905]

Not placed at a step:
Other members. Genes: WR25_18069 (A0A2A2JEW3), WR25_21035 (A0A2A2LJV7), WR25_03774 (A0A2A2LNK0), WR25_15221 (A0A2A2LUJ3), WR25_06550 (A0A2A2LVY5)
